L-phenylalanine biosynthesis in Mucilaginibacter robiniae

Class: Amino-acid biosynthesis. Proteins placed by automatic annotation (unreviewed entries).

Sub-pathway: phenylpyruvate from prephenate
Step 1 of 1: prephenate dehydratase (EC 4.2.1.51). Genes: HH214_15450 (A0A7L5E449)
  prephenate + H(+) = 3-phenylpyruvate + CO2 + H2O [RHEA:21648]
